Protoheme biosynthesis in Methylococcus geothermalis

Class: Porphyrin-containing compound metabolism. Proteins placed by automatic annotation (unreviewed entries).

Sub-pathway: protoheme from protoporphyrin-IX
Step 1 of 1: protoporphyrin ferrochelatase (EC 4.98.1.1); coproporphyrin ferrochelatase (EC 4.99.1.9). Genes: hemH (GNH96_08165, A0A858Q7V8)
  heme b + 2 H(+) = protoporphyrin IX + Fe(2+) [RHEA:22584]
  Fe-coproporphyrin III + 2 H(+) = coproporphyrin III + Fe(2+) [RHEA:49572]

Not placed at a step:
Other members. Genes: GNH96_02130 (A0A858Q4V7)
